Glycerophospholipid metabolism in Helicobacter enhydrae

Class: Membrane lipid metabolism. Proteins placed by automatic annotation (unreviewed entries).

Member: glycerol-3-phosphate dehydrogenase [NAD(P)(+)] (EC 1.1.1.94); glycerol-3-phosphate dehydrogenase (NAD(+)) (EC 1.1.1.8). Genes: gpsA (BBW65_02145, A0A1B1U4K1)
  sn-glycerol 3-phosphate + NAD(+) = dihydroxyacetone phosphate + NADH + H(+) [RHEA:11092]
  sn-glycerol 3-phosphate + NADP(+) = dihydroxyacetone phosphate + NADPH + H(+) [RHEA:11096]
